Betaine biosynthesis via choline pathway in Hyaloscypha variabilis F

Class: Amine and polyamine biosynthesis. Proteins placed by automatic annotation (unreviewed entries).

Sub-pathway: betaine aldehyde from choline (monooxygenase route)
Step 1 of 1: choline monooxygenase (EC 1.14.15.7). Genes: L207DRAFT_518353 (A0A2J6R377), L207DRAFT_589448 (A0A2J6R5U8), L207DRAFT_563596 (A0A2J6S1L9)
  choline + 2 reduced [2Fe-2S]-[ferredoxin] + O2 + 2 H(+) = betaine aldehyde hydrate + 2 oxidized [2Fe-2S]-[ferredoxin] + H2O [RHEA:17769]
